Siroheme biosynthesis in Kitasatospora xanthocidica

Class: Porphyrin-containing compound metabolism. Proteins placed by automatic annotation (unreviewed entries).

Sub-pathway: sirohydrochlorin from precorrin-2
Step 1 of 1: precorrin-2 dehydrogenase (EC 1.3.1.76). Genes: cobA (DR950_13620, A0A372ZTS1)
  precorrin-2 + NAD(+) = sirohydrochlorin + NADH + 2 H(+) [RHEA:15613]
